L-glutamate biosynthesis II

Organism: Prunus avium
Source: SweetcherryCyc enzyme list, placed on PMN pathways by enzyme name (computationally predicted pathway/genome database)

Identifier: GLUTAMATE-SYN2-PWY
Pathway class: L-glutamate Biosynthesis
Evidence in the reference record: computational

Summary (from the reference record of this pathway):
Summary from MetaCyc: Glutamate is biosynthesized in the mitochondrion from the tricarboxylic acid (TCA) cycle intermediate α-ketoglutarate. As shown in this pathway, glutamate dehydrogenase NAD(P)+ produces glutamate by reductive amination of α-ketoglutarate with ammonia. Glutamate is a precursor of proline, ornithine, arginine and glutamine. Other reactions of glutamate biosynthesis are also found. In bacteria, glutamate dehydrogenase and glutamate synthase are both involved in ammonia assimilation. Glutamate synthase (NADPH) (see pathway glutamate biosynthesis I) is widespread in bacteria and is utilized at low concentrations of ammonia. Glutamate dehydrogenase (NADP+) (see pathway glutamate biosynthesis III) does not appear to operate when ammonia is scarce. In fungi and plants, glutamate synthase (NADH) is also involved in ammonia assimilation (see pathway glutamate biosynthesis IV). Plants and cyanobacteria [PMID 10898944] can use a ferredoxin-dependent glutamate synthase (see pathway glutamate biosynthesis V).

Reaction steps:
1. NAD(P)H + 2-oxoglutarate + ammonium + H+ <=> NAD(P)+ + H2O + L-glutamate (EC 1.4.1.3; GLUTAMATE-DEHYDROGENASE-NADP+-RXN)
   enzyme: glutamate dehydrogenase, encoded by PAV_SC0001576.1_G170.1.MK, PAV_SC0001797.1_G530.1.MK, PAV_CO4081713.1_G010.1.MK, PAV_SC0000549.1_G410.1.MK

Genes (4): PAV_SC0001576.1_G170.1.MK, PAV_SC0001797.1_G530.1.MK, PAV_CO4081713.1_G010.1.MK, PAV_SC0000549.1_G410.1.MK
